Vegetative structure development

Organism: Secale cereale
Source: Plant Reactome R-SCR-9031670; GO: developmental vegetative growth (GO:0080186)

Inferred computationally, by protein orthology, from the curated rice pathway; names of forms and residue numbers follow that pathway's proteins.

Part of: Growth and developmental processes
Sub-pathways:
- Root structure development

Participating genes (sub-pathways included) (42): SECCE1Rv1G0014340, SECCE1Rv1G0030160, SECCE1Rv1G0035600, SECCE1Rv1G0063390, SECCE2Rv1G0091060, SECCE2Rv1G0097460, SECCE2Rv1G0107470, SECCE2Rv1G0109590, SECCE2Rv1G0128460, SECCE3Rv1G0169340, SECCE3Rv1G0170900, SECCE3Rv1G0187710, SECCE3Rv1G0189630, SECCE3Rv1G0196020, SECCE3Rv1G0197080, SECCE3Rv1G0199040, SECCE3Rv1G0202990, SECCE3Rv1G0203070, SECCE3Rv1G0207880, SECCE4Rv1G0224140, SECCE4Rv1G0248390, SECCE4Rv1G0256370, SECCE4Rv1G0257680, SECCE4Rv1G0263300, SECCE4Rv1G0282250, SECCE5Rv1G0334060, SECCE5Rv1G0344100, SECCE5Rv1G0351400, SECCE5Rv1G0352000, SECCE6Rv1G0379870, SECCE6Rv1G0393080, SECCE6Rv1G0414960, SECCE6Rv1G0424770, SECCE6Rv1G0424790, SECCE6Rv1G0424800, SECCE7Rv1G0478940, SECCE7Rv1G0480100, SECCE7Rv1G0480860, SECCE7Rv1G0490430, SECCE7Rv1G0501470, SECCE7Rv1G0506680, SECCEUnv1G0528690